Gut microbiome atlas model msp_1166: Synthesis and degradation of ketone bodies
Organism: unclassified Clostridiales 1 (metagenomic species pangenome msp_1166)
3 reactions.
The model file names no subsystems; reactions are grouped by the subsystem or pathway that their identifiers have in BiGG, VMH, KEGG or MetaCyc, so a group may be only a fragment of its pathway.

reaction | equation | compartment | EC | gene rule | PMID
rxn00991: (S)-3-Hydroxy-3-methylglutaryl-CoA acetoacetate-lyase | HMG-CoA <=> Acetyl-CoA + Acetoacetate | cytosol | 4.1.3.4 | - | -
rxn00290: Succinyl-CoA:3-oxo-acid CoA-transferase | Succinyl-CoA + Acetoacetate <=> Succinate + Acetoacetyl-CoA | cytosol | 2.8.3.5 | - | -
rxn00992: (R)-3-Hydroxybutanoate:NAD+ oxidoreductase | NAD + (R)-3-Hydroxybutanoate <=> NADH + H+ + Acetoacetate | cytosol | 1.1.1.30 | - | -